# Arginine and proline metabolism - Anaerosinus gibii
KEGG pathway sgbi00330
Organism: Anaerosinus gibii (Prokaryotes > Bacteria > other Bacillota > Anaerosinus)
Projected from a reference pathway through KEGG orthologs, so not all of it need apply to this organism.
Only part of this genome's gene assignments is listed here.
Class: Metabolism > Amino acid metabolism

Proline biosynthesis, glutamate => proline (module M00015, complete in this genome)
1) L-Glutamate => L-Glutamyl 5-phosphate. ATP + L-Glutamate <=> ADP + L-Glutamyl 5-phosphate (R00239, EC 2.7.2.11). Catalysed by glutamate 5-kinase: proB (P3F81_03645), proB (P3F81_10245).
2) L-Glutamyl 5-phosphate => L-Glutamate 5-semialdehyde. L-Glutamate 5-semialdehyde + Orthophosphate + NADP+ <=> L-Glutamyl 5-phosphate + NADPH + H+ (R03313, EC 1.2.1.41). Catalysed by glutamate-5-semialdehyde dehydrogenase: P3F81_03650.
3) L-Glutamate 5-semialdehyde <=> (S)-1-Pyrroline-5-carboxylate. L-Glutamate 5-semialdehyde <=> (S)-1-Pyrroline-5-carboxylate + H2O (R03314). Non-enzymatic.
4) (S)-1-Pyrroline-5-carboxylate <=> L-Proline. L-Proline + NADP+ <=> (S)-1-Pyrroline-5-carboxylate + NADPH + H+ (R01251, EC 1.5.1.2). Catalysed by pyrroline-5-carboxylate reductase: proC (P3F81_05850).

Polyamine biosynthesis, arginine => agmatine => putrescine => spermidine (module M00133, partly present)
1) L-Arginine => Agmatine. L-Arginine <=> Agmatine + CO2 (R00566, EC 4.1.1.19). Catalysed by arginine decarboxylase: P3F81_00900.
2) Agmatine => Putrescine. Reaction R01157.
3) New starting compound: S-Adenosyl-L-methionine => S-Adenosylmethioninamine. S-Adenosyl-L-methionine + H+ <=> S-Adenosylmethioninamine + CO2 (R00178, EC 4.1.1.50). Catalysed by S-adenosylmethionine decarboxylase: speD (P3F81_03055), speD (P3F81_09635).
4) S-Adenosylmethioninamine + Putrescine => Spermidine. S-Adenosylmethioninamine + Putrescine <=> 5'-Methylthioadenosine + Spermidine (R01920, EC 2.5.1.16). Catalysed by spermidine synthase: speE (P3F81_08805).

Further reactions
* N4-Acetylaminobutanal => 4-Acetamidobutanoate. N4-Acetylaminobutanal + NAD+ + H2O <=> 4-Acetamidobutanoate + NADH + H+ (R05050, EC 1.2.1.3). Catalysed by aldehyde dehydrogenase (NAD+): P3F81_04245.
* (S)-1-Pyrroline-5-carboxylate <=> L-Proline. L-Proline + NAD+ <=> (S)-1-Pyrroline-5-carboxylate + NADH + H+ (R01248, EC 1.5.1.2). Catalysed by pyrroline-5-carboxylate reductase: proC.
* L-Ornithine => Putrescine. L-Ornithine <=> Putrescine + CO2 (R00670, EC 4.1.1.17). Catalysed by ornithine decarboxylase: P3F81_00890.
* 4-Aminobutyraldehyde => 4-Aminobutanoate. 4-Aminobutyraldehyde + NADP+ + H2O <=> 4-Aminobutanoate + NADPH + H+ (R01986, EC 1.2.1.3). Catalysed by aldehyde dehydrogenase (NAD+): P3F81_04245.
* 4-Aminobutyraldehyde => 4-Aminobutanoate. 4-Aminobutyraldehyde + NAD+ + H2O <=> 4-Aminobutanoate + NADH + H+ (R02549, EC 1.2.1.3). Catalysed by aldehyde dehydrogenase (NAD+): P3F81_04245.
* Putrescine => 4-Aminobutyraldehyde. Putrescine + 2-Oxoglutarate <=> 4-Aminobutyraldehyde + L-Glutamate (R01155, EC 2.6.1.82). Catalysed by putrescine aminotransferase: P3F81_06710.
* L-1-Pyrroline-3-hydroxy-5-carboxylate => Hydroxyproline. Hydroxyproline + NAD+ <=> L-1-Pyrroline-3-hydroxy-5-carboxylate + NADH + H+ (R03291, EC 1.5.1.2). Catalysed by pyrroline-5-carboxylate reductase: proC.
* L-1-Pyrroline-3-hydroxy-5-carboxylate => Hydroxyproline. Hydroxyproline + NADP+ <=> L-1-Pyrroline-3-hydroxy-5-carboxylate + NADPH + H+ (R03293, EC 1.5.1.2). Catalysed by pyrroline-5-carboxylate reductase: proC.
* L-erythro-4-Hydroxyglutamate => (4R)-4-Hydroxy-2-oxoglutarate. D-Aspartate + (4R)-4-Hydroxy-2-oxoglutarate <=> Oxaloacetate + L-erythro-4-Hydroxyglutamate (R05053, EC 2.6.1.21). Catalysed by D-alanine transaminase: dat (P3F81_07115).

Modules complete in this genome
* Proline biosynthesis, glutamate => proline (M00015)
